MapMan bin: RNA processing > pre-mRNA splicing > U2-type-intron-specific major spliceosome > U2 small nuclear ribonucleoprotein particle (snRNP) > splicing factor 3A complex > component SF3A1
Species: Chara braunii
Database: MapMan bin assignment (PLAZA 5.0)
Identifier: 16.2.1.2.3.1
Parent bin: RNA processing > pre-mRNA splicing > U2-type-intron-specific major spliceosome > U2 small nuclear ribonucleoprotein particle (snRNP) > splicing factor 3A complex

Genes assigned to this bin (1):
- CBR_g33984
